MapMan bin: RNA processing > organelle machinery > pre-mRNA splicing > plastidial RNA splicing > group-II intron splicing > cPTH splicing factor
Species: Olea europaea
Database: MapMan bin assignment (PLAZA 5.0)
Identifier: 16.11.4.1.1.10
Parent bin: RNA processing > organelle machinery > pre-mRNA splicing > plastidial RNA splicing > group-II intron splicing

Genes assigned to this bin (1):
- Oeu024317.2
